Organism: Cucumis melo
Source: PlantRegMap
Method: promoter scan with the factor's binding motif, no further support

Genes with the motif in their promoter (428):
MELO3C007301, MELO3C023993, MELO3C014788, MELO3C000396, MELO3C025509, MELO3C008070, MELO3C007764, MELO3C020649, MELO3C005208, MELO3C008709, MELO3C018343, MELO3C000301, MELO3C006323, MELO3C020009, MELO3C007539, MELO3C000407, MELO3C000471, MELO3C026995, MELO3C000659, MELO3C016879, MELO3C020113, MELO3C011978, MELO3C023800, MELO3C000304, MELO3C001007,
MELO3C016848, MELO3C013024, MELO3C015175, MELO3C003949, MELO3C025826, MELO3C001079, MELO3C003755, MELO3C027399, MELO3C021022, MELO3C005275, MELO3C019870, MELO3C011594, MELO3C007358, MELO3C018112, MELO3C000326, MELO3C021919, MELO3C000195, MELO3C000245, MELO3C015027, MELO3C006920, MELO3C024649, MELO3C000493, MELO3C024677, MELO3C012041, MELO3C000162,
MELO3C010036, MELO3C019013, MELO3C002494, MELO3C006015, MELO3C017668, MELO3C011744, MELO3C006808, MELO3C027173, MELO3C000096, MELO3C020008, MELO3C026114, MELO3C025144, MELO3C022017, MELO3C014582, MELO3C017593, MELO3C000679, MELO3C024560, MELO3C022798, MELO3C009566, MELO3C000484, MELO3C000276, MELO3C000299, MELO3C000571, MELO3C020983, MELO3C004113,
MELO3C019720, MELO3C019528, MELO3C027245, MELO3C019046, MELO3C015899, MELO3C005717, MELO3C011188, MELO3C012342, MELO3C004711, MELO3C000857, MELO3C020231, MELO3C014929, MELO3C019800, MELO3C000930, MELO3C000079, MELO3C027366, MELO3C023208, MELO3C000491, MELO3C023040, MELO3C008422, MELO3C020021, MELO3C010893, MELO3C018710, MELO3C005059, MELO3C000037,
MELO3C025064, MELO3C000621, MELO3C011857, MELO3C027338, MELO3C027358, MELO3C024167, MELO3C025662, MELO3C004079, MELO3C015049, MELO3C005576, MELO3C002238, MELO3C026570, MELO3C001183, MELO3C002437, MELO3C000098, MELO3C001213, MELO3C000164, MELO3C000741, MELO3C013853, MELO3C007911, MELO3C020829, MELO3C018739, MELO3C000401, MELO3C010524, MELO3C025109,
MELO3C020018, MELO3C019835, MELO3C000598, MELO3C000931, MELO3C011504, MELO3C012926, MELO3C021324, MELO3C009819, MELO3C000151, MELO3C000207, MELO3C019093, MELO3C006355, MELO3C021785, MELO3C012279, MELO3C009142, MELO3C025053, MELO3C014831, MELO3C018516, MELO3C000566, MELO3C008906, MELO3C010922, MELO3C000898, MELO3C012303, MELO3C022960, MELO3C001019,
MELO3C027356, MELO3C000596, MELO3C027153, MELO3C019092, MELO3C027313, MELO3C000710, MELO3C000440, MELO3C014947, MELO3C027343, MELO3C021492, MELO3C018746, MELO3C012639, MELO3C005010, MELO3C014359, MELO3C025977, MELO3C003633, MELO3C025023, MELO3C014200, MELO3C026422, MELO3C016171, MELO3C000876, MELO3C011985, MELO3C020807, MELO3C012207, MELO3C000021,
MELO3C014713, MELO3C000176, MELO3C016676, MELO3C000417, MELO3C008635, MELO3C000405, MELO3C000139, MELO3C015781, MELO3C026698, MELO3C000469, MELO3C021645, MELO3C022430, MELO3C000255, MELO3C009421, MELO3C000059, MELO3C013254, MELO3C024232, MELO3C002976, MELO3C000063, MELO3C012215, MELO3C001103, MELO3C014608, MELO3C023626, MELO3C002390, MELO3C019924,
MELO3C000270, MELO3C014085, MELO3C000263, MELO3C000286, MELO3C011146, MELO3C008487, MELO3C008811, MELO3C000988, MELO3C000550, MELO3C013009, MELO3C008932, MELO3C021626, MELO3C000689, MELO3C000652, MELO3C018934, MELO3C003984, MELO3C010324, MELO3C011992, MELO3C027335, MELO3C008134, MELO3C021121, MELO3C000807, MELO3C022846, MELO3C000959, MELO3C010960,
MELO3C027200, MELO3C027292, MELO3C023006, MELO3C001438, MELO3C025709, MELO3C019476, MELO3C002348, MELO3C009525, MELO3C009526, MELO3C006200, MELO3C015329, MELO3C000197, MELO3C026247, MELO3C010983, MELO3C000348, MELO3C001178, MELO3C000544, MELO3C026957, MELO3C005742, MELO3C013421, MELO3C001164, MELO3C000576, MELO3C016257, MELO3C005749, MELO3C003817,
MELO3C023384, MELO3C000777, MELO3C027226, MELO3C018316, MELO3C000529, MELO3C022948, MELO3C000577, MELO3C000470, MELO3C011561, MELO3C011516, MELO3C000674, MELO3C000373, MELO3C012304, MELO3C016743, MELO3C005190, MELO3C017070, MELO3C000591, MELO3C000828, MELO3C027191, MELO3C000675, MELO3C007690, MELO3C000174, MELO3C000259, MELO3C000181, MELO3C015707,
MELO3C000267, MELO3C024166, MELO3C018659, MELO3C019018, MELO3C019856, MELO3C000419, MELO3C024725, MELO3C000676, MELO3C021128, MELO3C006418, MELO3C000639, MELO3C023898, MELO3C016433, MELO3C007602, MELO3C000740, MELO3C009850, MELO3C010903, MELO3C022381, MELO3C027115, MELO3C000057, MELO3C000594, MELO3C018288, MELO3C002464, MELO3C013625, MELO3C000297,
MELO3C003131, MELO3C017751, MELO3C010793, MELO3C000327, MELO3C009425, MELO3C017084, MELO3C002046, MELO3C000476, MELO3C006130, MELO3C006524, MELO3C000077, MELO3C002861, MELO3C022904, MELO3C012469, MELO3C020808, MELO3C024428, MELO3C023708, MELO3C000287, MELO3C001046, MELO3C001915, MELO3C018621, MELO3C014190, MELO3C024767, MELO3C000535, MELO3C019219,
MELO3C025919, MELO3C013591, MELO3C000509, MELO3C000717, MELO3C013551, MELO3C011245, MELO3C000246, MELO3C005066, MELO3C023574, MELO3C026200, MELO3C013827, MELO3C002097, MELO3C000316, MELO3C002305, MELO3C000463, MELO3C014820, MELO3C003146, MELO3C020658, MELO3C014716, MELO3C017054, MELO3C015602, MELO3C014060, MELO3C010780, MELO3C021483, MELO3C005868,
MELO3C023076, MELO3C003279, MELO3C018386, MELO3C027405, MELO3C008147, MELO3C023606, MELO3C027317, MELO3C008687, MELO3C010388, MELO3C005667, MELO3C000475, MELO3C026541, MELO3C007020, MELO3C009372, MELO3C004483, MELO3C007763, MELO3C006589, MELO3C023565, MELO3C027044, MELO3C023598, MELO3C018103, MELO3C021624, MELO3C022468, MELO3C003544, MELO3C008751,
MELO3C014622, MELO3C007090, MELO3C024590, MELO3C015720, MELO3C024271, MELO3C000132, MELO3C000477, MELO3C009980, MELO3C015778, MELO3C025304, MELO3C000167, MELO3C000368, MELO3C000878, MELO3C016720, MELO3C000501, MELO3C000590, MELO3C004532, MELO3C000281, MELO3C019339, MELO3C003906, MELO3C020173, MELO3C008215, MELO3C026718, MELO3C000345, MELO3C010916,
MELO3C014863, MELO3C000264, MELO3C021909, MELO3C009528, MELO3C026542, MELO3C025533, MELO3C003461, MELO3C000451, MELO3C022631, MELO3C010734, MELO3C026801, MELO3C005342, MELO3C005054, MELO3C012963, MELO3C013896, MELO3C000498, MELO3C000408, MELO3C007409, MELO3C013769, MELO3C012562, MELO3C008294, MELO3C006140, MELO3C002219, MELO3C014520, MELO3C026999,
MELO3C000434, MELO3C009305, MELO3C002499

Regulon: MELO3C026932 targets
